Protoheme biosynthesis in Tropilaelaps mercedesae

Class: Porphyrin-containing compound metabolism. Proteins placed by automatic annotation (unreviewed entries).

Sub-pathway: protoheme from protoporphyrin-IX
Step 1 of 1: protoporphyrin ferrochelatase (EC 4.98.1.1). Genes: BIW11_02071 (A0A1V9X408)
  heme b + 2 H(+) = protoporphyrin IX + Fe(2+) [RHEA:22584]
